Pathway: Purine metabolism - Capricornis sumatraensis (Sumatran serow)
KEGG pathway csum00230
Organism: Capricornis sumatraensis (Sumatran serow) (Eukaryotes > Animals > Mammals > Artiodactyla)
Genes are placed on KEGG's reference pathway by orthology. The organism may not use every step.
Class: Metabolism > Nucleotide metabolism

## De novo purine biosynthesis, PRPP + glutamine => IMP (module M00048, complete in this genome)
1. 5-Phospho-alpha-D-ribose 1-diphosphate + L-Glutamine => 5-Phosphoribosylamine. 5-Phosphoribosylamine + Diphosphate + L-Glutamate <=> L-Glutamine + 5-Phospho-alpha-D-ribose 1-diphosphate + H2O (R01072, EC 2.4.2.14). Catalysed by amidophosphoribosyltransferase: PPAT (138081747).
2. 5-Phosphoribosylamine => 5'-Phosphoribosylglycinamide. ATP + 5-Phosphoribosylamine + Glycine <=> ADP + Orthophosphate + 5'-Phosphoribosylglycinamide (R04144, EC 6.3.4.13). Catalysed by phosphoribosylamine--glycine ligase / phosphoribosylglycinamide formyltransferase / phosphoribosylformylglycinamidine cyclo-ligase: GART (138078620).
3. 5'-Phosphoribosylglycinamide => 5'-Phosphoribosyl-N-formylglycinamide. 10-Formyltetrahydrofolate + 5'-Phosphoribosylglycinamide <=> Tetrahydrofolate + 5'-Phosphoribosyl-N-formylglycinamide (R04325, EC 2.1.2.2). Catalysed by phosphoribosylamine--glycine ligase / phosphoribosylglycinamide formyltransferase / phosphoribosylformylglycinamidine cyclo-ligase: GART.
4. 5'-Phosphoribosyl-N-formylglycinamide => 2-(Formamido)-N1-(5'-phosphoribosyl)acetamidine. ATP + 5'-Phosphoribosyl-N-formylglycinamide + L-Glutamine + H2O <=> ADP + Orthophosphate + 2-(Formamido)-N1-(5'-phosphoribosyl)acetamidine + L-Glutamate (R04463, EC 6.3.5.3). Catalysed by phosphoribosylformylglycinamidine synthase: PFAS (138083900).
5. 2-(Formamido)-N1-(5'-phosphoribosyl)acetamidine => Aminoimidazole ribotide. ATP + 2-(Formamido)-N1-(5'-phosphoribosyl)acetamidine <=> ADP + Orthophosphate + Aminoimidazole ribotide (R04208, EC 6.3.3.1). Catalysed by phosphoribosylamine--glycine ligase / phosphoribosylglycinamide formyltransferase / phosphoribosylformylglycinamidine cyclo-ligase: GART.
6. Aminoimidazole ribotide => 5-Carboxyamino-1-(5-phospho-D-ribosyl)imidazole. Reaction R07404. No gene is listed for this step.
7. 5-Carboxyamino-1-(5-phospho-D-ribosyl)imidazole <=> 1-(5-Phospho-D-ribosyl)-5-amino-4-imidazolecarboxylate. Reaction R07405. No gene is listed for this step.
* Alternative to steps 6-7: Aminoimidazole ribotide <=> 1-(5-Phospho-D-ribosyl)-5-amino-4-imidazolecarboxylate. 1-(5-Phospho-D-ribosyl)-5-amino-4-imidazolecarboxylate <=> Aminoimidazole ribotide + CO2 (R04209, EC 4.1.1.21). Catalysed by phosphoribosylaminoimidazole carboxylase / phosphoribosylaminoimidazole-succinocarboxamide synthase: 138078225, PAICS (138081745).
8. 1-(5-Phospho-D-ribosyl)-5-amino-4-imidazolecarboxylate <=> 1-(5'-Phosphoribosyl)-5-amino-4-(N-succinocarboxamide)-imidazole. ATP + 1-(5-Phospho-D-ribosyl)-5-amino-4-imidazolecarboxylate + L-Aspartate <=> ADP + Orthophosphate + 1-(5'-Phosphoribosyl)-5-amino-4-(N-succinocarboxamide)-imidazole (R04591, EC 6.3.2.6). Catalysed by phosphoribosylaminoimidazole carboxylase / phosphoribosylaminoimidazole-succinocarboxamide synthase: 138078225, PAICS.
9. 1-(5'-Phosphoribosyl)-5-amino-4-(N-succinocarboxamide)-imidazole <=> 1-(5'-Phosphoribosyl)-5-amino-4-imidazolecarboxamide. 1-(5'-Phosphoribosyl)-5-amino-4-(N-succinocarboxamide)-imidazole <=> Fumarate + 1-(5'-Phosphoribosyl)-5-amino-4-imidazolecarboxamide (R04559, EC 4.3.2.2). Catalysed by adenylosuccinate lyase: ADSL (138078066).
10. 1-(5'-Phosphoribosyl)-5-amino-4-imidazolecarboxamide => 1-(5'-Phosphoribosyl)-5-formamido-4-imidazolecarboxamide. 10-Formyltetrahydrofolate + 1-(5'-Phosphoribosyl)-5-amino-4-imidazolecarboxamide <=> Tetrahydrofolate + 1-(5'-Phosphoribosyl)-5-formamido-4-imidazolecarboxamide (R04560, EC 2.1.2.3). Catalysed by phosphoribosylaminoimidazolecarboxamide formyltransferase / IMP cyclohydrolase: ATIC (138075805).
11. 1-(5'-Phosphoribosyl)-5-formamido-4-imidazolecarboxamide <=> IMP. IMP + H2O <=> 1-(5'-Phosphoribosyl)-5-formamido-4-imidazolecarboxamide (R01127, EC 3.5.4.10). Catalysed by phosphoribosylaminoimidazolecarboxamide formyltransferase / IMP cyclohydrolase: ATIC.

## Adenine ribonucleotide degradation, AMP => Urate (module M00958, complete in this genome)
1. AMP => IMP. AMP + H2O <=> IMP + Ammonia (R00181, EC 3.5.4.6). Catalysed by AMP deaminase: AMPD1 (138073227), AMPD2 (138074272), AMPD3 (138092535).
2. IMP => Inosine. IMP + H2O <=> Inosine + Orthophosphate (R01126, EC 3.1.3.5). Catalysed by 5'-nucleotidase: NT5C2 (138070419), NT5C1A (138074185), NT5DC4 (138075117), NT5C1B (138079044), NT5M (138084347), NT5C (138084479); 5'-nucleotidase: NT5E (138089491).
3. From the substrate of step 1: AMP => Adenosine. AMP + H2O <=> Adenosine + Orthophosphate (R00183, EC 3.1.3.5). Catalysed by 5'-nucleotidase: NT5C2, NT5C1A, NT5DC4, NT5C1B, NT5M, NT5C; 5'-nucleotidase: NT5E.
4. Adenosine => Inosine. Adenosine + H2O <=> Inosine + Ammonia (R01560, EC 3.5.4.4). Catalysed by adenosine deaminase: ADA (138091337); purine-nucleoside/S-methyl-5'-thioadenosine phosphorylase / adenosine deaminase: LACC1 (138089274); adenosine deaminase CECR1: ADA2 (138079030).
5. Inosine <=> Hypoxanthine. Inosine + Orthophosphate <=> Hypoxanthine + alpha-D-Ribose 1-phosphate (R01863, EC 2.4.2.1). Catalysed by purine-nucleoside phosphorylase: 138073128, PNP (138073215); purine-nucleoside/S-methyl-5'-thioadenosine phosphorylase / adenosine deaminase: LACC1.
6. Hypoxanthine => Xanthine. Hypoxanthine + NAD+ + H2O <=> Xanthine + NADH + H+ (R01768, EC 1.17.1.4). Catalysed by xanthine dehydrogenase/oxidase: XDH (138073179). Alternatively: Hypoxanthine + Oxygen + H2O <=> Xanthine + Hydrogen peroxide (R01769, EC 1.17.3.2). Catalysed by xanthine dehydrogenase/oxidase: XDH.
7. Xanthine => Urate. Xanthine + NAD+ + H2O <=> Urate + NADH + H+ (R02103, EC 1.17.1.4). Catalysed by xanthine dehydrogenase/oxidase: XDH. Alternatively: Xanthine + H2O + Oxygen <=> Urate + Hydrogen peroxide (R02107, EC 1.17.3.2). Catalysed by xanthine dehydrogenase/oxidase: XDH.

## Adenine ribonucleotide biosynthesis, IMP => ADP,ATP (module M00049, complete in this genome)
1. IMP => N6-(1,2-Dicarboxyethyl)-AMP. GTP + IMP + L-Aspartate <=> GDP + Orthophosphate + N6-(1,2-Dicarboxyethyl)-AMP (R01135, EC 6.3.4.4). Catalysed by adenylosuccinate synthase: ADSS2 (138090372), ADSS1 (138095096).
2. N6-(1,2-Dicarboxyethyl)-AMP => AMP. N6-(1,2-Dicarboxyethyl)-AMP <=> Fumarate + AMP (R01083, EC 4.3.2.2). Catalysed by adenylosuccinate lyase: ADSL.
3. AMP <=> ADP. ATP + AMP <=> 2 ADP (R00127, EC 2.7.4.3). Catalysed by adenylate kinase: AK4 (138072938), AK5 (138073915), AK2 (138075494), AK1 (138085313), AK8 (138085354), AK7 (138095202); adenylate kinase: AK6 (138094395); adenylate/nucleoside-diphosphate kinase: AK9 (138089540). Alternatively: Nucleoside triphosphate + AMP <=> NDP + ADP (R00333, EC 2.7.4.10). Catalysed by nucleoside-triphosphate--adenylate kinase: AK3 (138080660).
4. ADP <=> ATP. ATP + NDP <=> ADP + Nucleoside triphosphate (R00331, EC 2.7.4.6). Catalysed by nucleoside-diphosphate kinase: NME4 (138075751), NME3 (138075983), NME1 (138083392), 138083393, NME6 (138087458), NME7 (138090346); adenylate/nucleoside-diphosphate kinase: AK9.

## Guanine ribonucleotide biosynthesis, IMP => GDP,GTP (module M00050, complete in this genome)
1. IMP => Xanthosine 5'-phosphate. IMP + NAD+ + H2O <=> Xanthosine 5'-phosphate + NADH + H+ (R01130, EC 1.1.1.205). Catalysed by IMP dehydrogenase: IMPDH1 (138079832), IMPDH2 (138087887).
2. Xanthosine 5'-phosphate => GMP. ATP + Xanthosine 5'-phosphate + Ammonia <=> AMP + Diphosphate + GMP (R01230, EC 6.3.5.2). Catalysed by GMP synthase (glutamine-hydrolysing): GMPS (138077840). Alternatively: ATP + Xanthosine 5'-phosphate + L-Glutamine + H2O <=> AMP + Diphosphate + GMP + L-Glutamate (R01231, EC 6.3.5.2). Catalysed by GMP synthase (glutamine-hydrolysing): GMPS.
3. GMP <=> GDP. ATP + GMP <=> ADP + GDP (R00332, EC 2.7.4.8). Catalysed by guanylate kinase: GUK1 (138085156).
4. GDP <=> GTP. ATP + GDP <=> ADP + GTP (R00330, EC 2.7.4.6). Catalysed by nucleoside-diphosphate kinase: NME4, NME3, NME1, 138083393, NME6, NME7; adenylate/nucleoside-diphosphate kinase: AK9.

## Guanine ribonucleotide degradation, GMP => Urate (module M00959, complete in this genome)
1. GMP => Guanosine. GMP + H2O <=> Guanosine + Orthophosphate (R01227, EC 3.1.3.5). Catalysed by 5'-nucleotidase: NT5C2, NT5C1A, NT5DC4, NT5C1B, NT5M, NT5C; 5'-nucleotidase: NT5E.
2. Guanosine <=> Guanine. Guanosine + Orthophosphate <=> Guanine + alpha-D-Ribose 1-phosphate (R02147, EC 2.4.2.1). Catalysed by purine-nucleoside phosphorylase: 138073128, PNP; purine-nucleoside/S-methyl-5'-thioadenosine phosphorylase / adenosine deaminase: LACC1.
3. Guanine => Xanthine. Guanine + H2O <=> Xanthine + Ammonia (R01676, EC 3.5.4.3). Catalysed by guanine deaminase: GDA (138081297).
4. Xanthine => Urate. Reaction R02103 (XDH), as in step 7 of module M00958. Alternatively: Reaction R02107 (XDH), as in step 7 of module M00958.

## Deoxyribonucleotide biosynthesis, ADP/GDP/CDP/UDP => dATP/dGTP/dCTP/dUTP (module M00053, complete in this genome)
1. ADP => dADP. dADP + Thioredoxin disulfide + H2O <=> Thioredoxin + ADP (R02017, EC 1.17.4.1). Catalysed by ribonucleoside-diphosphate reductase subunit M1: RRM1 (138092411); ribonucleoside-diphosphate reductase subunit M2: RRM2 (138078995), RRM2B (138088585).
2. dADP <=> dATP. ATP + dADP <=> ADP + dATP (R01137, EC 2.7.4.6). Catalysed by nucleoside-diphosphate kinase: NME4, NME3, NME1, 138083393, NME6, NME7; adenylate/nucleoside-diphosphate kinase: AK9.
3. New starting compound: GDP => dGDP. dGDP + Thioredoxin disulfide + H2O <=> GDP + Thioredoxin (R02019, EC 1.17.4.1). Catalysed by ribonucleoside-diphosphate reductase subunit M1: RRM1; ribonucleoside-diphosphate reductase subunit M2: RRM2, RRM2B.
4. dGDP <=> dGTP. ATP + dGDP <=> ADP + dGTP (R01857, EC 2.7.4.6). Catalysed by nucleoside-diphosphate kinase: NME4, NME3, NME1, 138083393, NME6, NME7; adenylate/nucleoside-diphosphate kinase: AK9.
5. New starting compound: CDP => dCDP. dCDP + Thioredoxin disulfide + H2O <=> Thioredoxin + CDP (R02024, EC 1.17.4.1). Catalysed by ribonucleoside-diphosphate reductase subunit M1: RRM1; ribonucleoside-diphosphate reductase subunit M2: RRM2, RRM2B.
6. dCDP => dCTP. ATP + dCDP <=> ADP + dCTP (R02326, EC 2.7.4.6). Catalysed by nucleoside-diphosphate kinase: NME4, NME3, NME1, 138083393, NME6, NME7; adenylate/nucleoside-diphosphate kinase: AK9.
7. New starting compound: UDP => dUDP. dUDP + Thioredoxin disulfide + H2O <=> Thioredoxin + UDP (R02018, EC 1.17.4.1). Catalysed by ribonucleoside-diphosphate reductase subunit M1: RRM1; ribonucleoside-diphosphate reductase subunit M2: RRM2, RRM2B.
8. dUDP => dUTP. ATP + dUDP <=> ADP + dUTP (R02331, EC 2.7.4.6). Catalysed by nucleoside-diphosphate kinase: NME4, NME3, NME1, 138083393, NME6, NME7; adenylate/nucleoside-diphosphate kinase: AK9.

## Purine degradation, xanthine => urea (module M00546, partly present)
1. Xanthine => Urate. Reaction R02103 (XDH), as in step 7 of module M00958. Alternatively: Reaction R02107 (XDH), as in step 7 of module M00958.
2. Urate => 5-Hydroxyisourate. Urate + Oxygen + H2O <=> 5-Hydroxyisourate + Hydrogen peroxide (R02106, EC 1.7.3.3). Catalysed by urate oxidase: 138073369.
3. 5-Hydroxyisourate => 5-Hydroxy-2-oxo-4-ureido-2,5-dihydro-1H-imidazole-5-carboxylate. 5-Hydroxyisourate + H2O <=> 5-Hydroxy-2-oxo-4-ureido-2,5-dihydro-1H-imidazole-5-carboxylate (R06601, EC 3.5.2.17). Catalysed by 5-hydroxyisourate hydrolase: 138096524.
4. 5-Hydroxy-2-oxo-4-ureido-2,5-dihydro-1H-imidazole-5-carboxylate => (S)-Allantoin. 5-Hydroxy-2-oxo-4-ureido-2,5-dihydro-1H-imidazole-5-carboxylate <=> (S)-Allantoin + CO2 (R06604, EC 4.1.1.97). Catalysed by 2-oxo-4-hydroxy-4-carboxy-5-ureidoimidazoline decarboxylase: URAD (138089105).
5. (S)-Allantoin <=> Allantoate. Reaction R02425. No gene is listed for this step.
6. Allantoate <=> Urea. Allantoate + H2O <=> (S)-Ureidoglycolate + Urea (R02422, EC 3.5.3.4). Catalysed by allantoicase: ALLC (138081494).

## Further reactions
* D-Ribose 5-phosphate => 5-Phospho-alpha-D-ribose 1-diphosphate. ATP + D-Ribose 5-phosphate <=> AMP + 5-Phospho-alpha-D-ribose 1-diphosphate (R01049, EC 2.7.6.1). Catalysed by ribose-phosphate pyrophosphokinase: PRPS2 (138070951), PRPS1 (138070997), PRPS1L1 (138079677).
* 1-(5'-Phosphoribosyl)-5-amino-4-imidazolecarboxamide <=> 5-Amino-4-imidazolecarboxyamide. 1-(5'-Phosphoribosyl)-5-amino-4-imidazolecarboxamide + Diphosphate <=> 5-Amino-4-imidazolecarboxyamide + 5-Phospho-alpha-D-ribose 1-diphosphate (R04378, EC 2.4.2.7). Catalysed by adenine phosphoribosyltransferase: APRT (138095775).
* Hypoxanthine => IMP. IMP + Diphosphate <=> Hypoxanthine + 5-Phospho-alpha-D-ribose 1-diphosphate (R01132, EC 2.4.2.8). Catalysed by hypoxanthine phosphoribosyltransferase: HPRT1 (138070831).
* Adenine <=> Deoxyadenosine. Deoxyadenosine + Orthophosphate <=> Adenine + 2-Deoxy-D-ribose 1-phosphate (R02557, EC 2.4.2.1). Catalysed by purine-nucleoside phosphorylase: 138073128, PNP.
* Deoxyadenosine => dAMP. ATP + Deoxyadenosine <=> ADP + dAMP (R02089, EC 2.7.1.76). Catalysed by deoxycitidine/deoxyadenosine/deoxyguanosine kinase: DCK (138082264).
* dAMP <=> dADP. ATP + dAMP <=> ADP + dADP (R01547, EC 2.7.4.3). Catalysed by adenylate kinase: AK4, AK5, AK2, AK1, AK8, AK7; adenylate kinase: AK6; adenylate/nucleoside-diphosphate kinase: AK9.
* dAMP <=> Deoxyadenosine. dAMP + H2O <=> Deoxyadenosine + Orthophosphate (R02088, EC 3.1.3.5, 3.1.3.89). Catalysed by 5'-nucleotidase: NT5C2, NT5C1A, NT5DC4, NT5C1B, NT5M, NT5C; 5'-deoxynucleotidase: HDDC2 (138089873); 5'-nucleotidase: NT5E.
* Deoxyadenosine => Deoxyinosine. Deoxyadenosine + H2O <=> Deoxyinosine + Ammonia (R02556, EC 3.5.4.4). Catalysed by adenosine deaminase: ADA; adenosine deaminase CECR1: ADA2.
* Deoxyinosine <=> Hypoxanthine. Deoxyinosine + Orthophosphate <=> Hypoxanthine + 2-Deoxy-D-ribose 1-phosphate (R02748, EC 2.4.2.1). Catalysed by purine-nucleoside phosphorylase: 138073128, PNP.
* Adenine => 8-Hydroxyadenine. Adenine + NAD+ + H2O <=> 8-Hydroxyadenine + NADH + H+ (R12987, EC 1.17.1.4). Catalysed by xanthine dehydrogenase/oxidase: XDH.
* 8-Hydroxyadenine => 2,8-Dihydroxyadenine. 8-Hydroxyadenine + NAD+ + H2O <=> 2,8-Dihydroxyadenine + NADH + H+ (R12988, EC 1.17.1.4). Catalysed by xanthine dehydrogenase/oxidase: XDH.
* 8-Hydroxyadenine => 2,8-Dihydroxyadenine. 8-Hydroxyadenine + H2O + Oxygen <=> 2,8-Dihydroxyadenine + Hydrogen peroxide (R12990, EC 1.17.3.2). Catalysed by xanthine dehydrogenase/oxidase: XDH.
* Adenine => 8-Hydroxyadenine. Adenine + H2O + Oxygen <=> 8-Hydroxyadenine + Hydrogen peroxide (R12989, EC 1.17.3.2). Catalysed by xanthine dehydrogenase/oxidase: XDH.
* AMP <=> Adenine. AMP + Diphosphate <=> Adenine + 5-Phospho-alpha-D-ribose 1-diphosphate (R00190, EC 2.4.2.7). Catalysed by adenine phosphoribosyltransferase: APRT.
* Adenosine <=> AMP. ATP + Adenosine <=> ADP + AMP (R00185, EC 2.7.1.20). Catalysed by adenosine kinase: ADK (138087103).
* Adenosine <=> Adenine. Adenosine + Orthophosphate <=> Adenine + alpha-D-Ribose 1-phosphate (R01561, EC 2.4.2.1). Catalysed by purine-nucleoside phosphorylase: 138073128, PNP; purine-nucleoside/S-methyl-5'-thioadenosine phosphorylase / adenosine deaminase: LACC1.
* Xanthine => Xanthosine 5'-phosphate. Xanthosine 5'-phosphate + Diphosphate <=> Xanthine + 5-Phospho-alpha-D-ribose 1-diphosphate (R02142, EC 2.4.2.8). Catalysed by hypoxanthine phosphoribosyltransferase: HPRT1.
* Xanthosine 5'-phosphate => Xanthosine. Xanthosine 5'-phosphate + H2O <=> Xanthosine + Orthophosphate (R02719, EC 3.1.3.5). Catalysed by 5'-nucleotidase: NT5C2, NT5C1A, NT5DC4, NT5C1B, NT5M, NT5C; 5'-nucleotidase: NT5E.
* Xanthosine <=> Xanthine. Xanthosine + Orthophosphate <=> Xanthine + alpha-D-Ribose 1-phosphate (R02297, EC 2.4.2.1). Catalysed by purine-nucleoside phosphorylase: 138073128, PNP.
* ADP => AMP. ADP + H2O <=> AMP + Orthophosphate (R00122, EC 3.6.1.5). Catalysed by apyrase: ENTPD1 (138070150), ENTPD3 (138087692), ENTPD8 (138090877).
* P1,P4-Bis(5'-adenosyl)tetraphosphate => ATP. P1,P4-Bis(5'-adenosyl)tetraphosphate + H2O <=> ATP + AMP (R00184, EC 3.6.1.17). Catalysed by bis(5'-nucleosidyl)-tetraphosphatase: NUDT2 (138081442).
* ATP => ADP. ATP + H2O <=> ADP + Orthophosphate (R00086, EC 3.6.1.15, 3.6.1.5, 3.6.1.-). Catalysed by adenosinetriphosphatase: ENTPD2 (138085274); apyrase: ENTPD1, ENTPD3, ENTPD8; nucleoside-triphosphatase: NTPCR (138087507).
* ATP => AMP. ATP + H2O <=> AMP + Diphosphate (R00087, EC 3.6.1.9). Catalysed by ectonucleotide pyrophosphatase/phosphodiesterase family member 1/3: ENPP3 (138089614), ENPP1 (138089866).
* ATP => 3',5'-Cyclic AMP. ATP <=> 3',5'-Cyclic AMP + Diphosphate (R00089, EC 4.6.1.1). Catalysed by adenylate cyclase 1: ADCY1 (138080288); adenylate cyclase 2: ADCY2 (138094475); adenylate cyclase 3: ADCY3 (138072909); adenylate cyclase 4: ADCY4 (138072361); adenylate cyclase 5: ADCY5 (138086099); adenylate cyclase 6: ADCY6 (138079008); adenylate cyclase 7: ADCY7 (138096291); adenylate cyclase 8: ADCY8 (138088430); adenylate cyclase 9: ADCY9 (138076827).
* 3',5'-Cyclic AMP => AMP. 3',5'-Cyclic AMP + H2O <=> AMP (R00191, EC 3.1.4.17, 3.1.4.53). Catalysed by cAMP-specific phosphodiesterase 4: PDE4B (138073236), PDE4A (138086022), PDE4C (138086643), PDE4D (138094502); cGMP-inhibited 3',5'-cyclic phosphodiesterase B: PDE3B (138092366); dual 3',5'-cyclic-AMP and -GMP phosphodiesterase 11: PDE11A (138075949); calcium/calmodulin-dependent 3',5'-cyclic nucleotide phosphodiesterase: PDE1A (138075632), PDE1B (138077788), PDE1C (138079836); cGMP-dependent 3',5'-cyclic phosphodiesterase: PDE2A (138093271); high affinity cAMP-specific 3',5'-cyclic phosphodiesterase 7: PDE7A (138088453), PDE7B (138089681); high affinity cAMP-specific and IBMX-insensitive 3',5'-cyclic phosphodiesterase 8: PDE8B (138073550), PDE8A (138095197); cAMP and cAMP-inhibited cGMP 3',5'-cyclic phosphodiesterase 10: PDE10A (138089713); cGMP-inhibited 3',5'-cyclic phosphodiesterase A: PDE3A (138077917).
* GMP => IMP. IMP + Ammonia + NADP+ <=> GMP + NADPH + H+ (R01134, EC 1.7.1.7). Catalysed by GMP reductase: GMPR (138069267), GMPR2 (138095481).
* Guanine => GMP. GMP + Diphosphate <=> Guanine + 5-Phospho-alpha-D-ribose 1-diphosphate (R01229, EC 2.4.2.8). Catalysed by hypoxanthine phosphoribosyltransferase: HPRT1.
* GDP => GMP. GDP + H2O <=> GMP + Orthophosphate (R00328, EC 3.6.1.5, 3.6.1.6). Catalysed by apyrase: ENTPD1, ENTPD3, ENTPD8; ectonucleoside triphosphate diphosphohydrolase 5/6: ENTPD5 (138073739), ENTPD6 (138091212); soluble calcium-activated nucleotidase 1: CANT1 (138083132); ectonucleoside triphosphate diphosphohydrolase 4: ENTPD4 (138080629).
* dGTP => dGMP. dGTP + H2O <=> dGMP + Diphosphate (R01855, EC 3.6.1.-). Catalysed by XTP/dITP diphosphohydrolase: ITPA (138091538).
* dGMP <=> Deoxyguanosine. dGMP + H2O <=> Deoxyguanosine + Orthophosphate (R01968, EC 3.1.3.5, 3.1.3.89). Catalysed by 5'-nucleotidase: NT5C2, NT5C1A, NT5DC4, NT5C1B, NT5M, NT5C; 5'-deoxynucleotidase: HDDC2; 5'-nucleotidase: NT5E.
* Deoxyguanosine <=> dGMP. ATP + Deoxyguanosine <=> ADP + dGMP (R01967, EC 2.7.1.113). Catalysed by deoxycitidine/deoxyadenosine/deoxyguanosine kinase: DCK; deoxyguanosine kinase: DGUOK (138080137).
* dGMP <=> dGDP. ATP + dGMP <=> ADP + dGDP (R02090, EC 2.7.4.8). Catalysed by guanylate kinase: GUK1.
* N6-Succino-2-amino-2'-deoxyadenylate => dZMP. N6-Succino-2-amino-2'-deoxyadenylate <=> dZMP + Fumarate (R12851, EC 4.3.2.2). Catalysed by adenylosuccinate lyase: ADSL.
* dZMP => dZDP. dZMP + ATP <=> dZDP + ADP (R12852, EC 2.7.4.8). Catalysed by guanylate kinase: GUK1.
* dZDP => dZTP. dZDP + ATP <=> dZTP + ADP (R12853, EC 2.7.4.6). Catalysed by nucleoside-diphosphate kinase: NME4, NME3, NME1, 138083393, NME6, NME7.
* Deoxyguanosine <=> Guanine. Deoxyguanosine + Orthophosphate <=> Guanine + 2-Deoxy-D-ribose 1-phosphate (R01969, EC 2.4.2.1). Catalysed by purine-nucleoside phosphorylase: 138073128, PNP.
* GTP => GDP. GTP + H2O <=> GDP + Orthophosphate (R00335, EC 3.6.1.5). Catalysed by apyrase: ENTPD1, ENTPD3, ENTPD8.
* GTP => GMP. GTP + H2O <=> GMP + Diphosphate (R00426, EC 3.6.1.9). Catalysed by ectonucleotide pyrophosphatase/phosphodiesterase family member 1/3: ENPP3, ENPP1.
* Guanosine 3'-diphosphate 5'-triphosphate <=> Guanosine 3',5'-bis(diphosphate). Guanosine 3'-diphosphate 5'-triphosphate + H2O <=> Guanosine 3',5'-bis(diphosphate) + Orthophosphate (R03409, EC 3.6.1.11). Catalysed by exopolyphosphatase: PRUNE1 (138073424).
* Guanosine 3',5'-bis(diphosphate) <=> GDP. Guanosine 3',5'-bis(diphosphate) + H2O <=> GDP + Diphosphate (R00336, EC 3.1.7.2). Catalysed by guanosine-3',5'-bis(diphosphate) 3'-pyrophosphohydrolase: HDDC3 (138095364).
* GTP => 3',5'-Cyclic GMP. GTP <=> 3',5'-Cyclic GMP + Diphosphate (R00434, EC 4.6.1.1, 4.6.1.2). Catalysed by adenylate cyclase 1: ADCY1; adenylate cyclase 2: ADCY2; adenylate cyclase 3: ADCY3; adenylate cyclase 4: ADCY4; adenylate cyclase 5: ADCY5; adenylate cyclase 6: ADCY6; adenylate cyclase 7: ADCY7; adenylate cyclase 8: ADCY8; adenylate cyclase 9: ADCY9; guanylate cyclase soluble subunit alpha: GUCY1A2 (138092954), GUCY1A1 (138093478); guanylate cyclase soluble subunit beta: 138089015, GUCY1B1 (138093494); heat-stable enterotoxin receptor: GUCY2C (138078343); guanylate cyclase 2D/E: GUCY2D (138084149), 138092217; guanylate cyclase 2F: GUCY2F (138071302); atrial natriuretic peptide receptor 1: NPR1 (138071290); atrial natriuretic peptide receptor 2: NPR2 (138081463).
* 3',5'-Cyclic GMP => GMP. 3',5'-Cyclic GMP + H2O <=> GMP (R01234, EC 3.1.4.17, 3.1.4.35). Catalysed by rod cGMP-specific 3',5'-cyclic phosphodiesterase subunit alpha: PDE6A (138085322); cGMP-inhibited 3',5'-cyclic phosphodiesterase B: PDE3B; dual 3',5'-cyclic-AMP and -GMP phosphodiesterase 11: PDE11A; calcium/calmodulin-dependent 3',5'-cyclic nucleotide phosphodiesterase: PDE1A, PDE1B, PDE1C; rod cGMP-specific 3',5'-cyclic phosphodiesterase subunit beta: PDE6B (138081934); cone cGMP-specific 3',5'-cyclic phosphodiesterase subunit alpha': PDE6C (138070327); retinal rod rhodopsin-sensitive cGMP 3',5'-cyclic phosphodiesterase subunit delta: PDE6D (138076649); retinal rod rhodopsin-sensitive cGMP 3',5'-cyclic phosphodiesterase subunit gamma: PDE6G (138084459); retinal cone rhodopsin-sensitive cGMP 3',5'-cyclic phosphodiesterase subunit gamma: PDE6H (138079203); high affinity cGMP-specific 3',5'-cyclic phosphodiesterase 9: PDE9A (138073202); cGMP-specific 3',5'-cyclic phosphodiesterase: PDE5A (138081951); cGMP-dependent 3',5'-cyclic phosphodiesterase: PDE2A; cAMP and cAMP-inhibited cGMP 3',5'-cyclic phosphodiesterase 10: PDE10A; cGMP-inhibited 3',5'-cyclic phosphodiesterase A: PDE3A.
* GTP => P1,P4-Bis(5'-guanosyl) tetraphosphate. P1,P4-Bis(5'-guanosyl) tetraphosphate + H2O <=> GTP + GMP (R01232, EC 3.6.1.17). Catalysed by bis(5'-nucleosidyl)-tetraphosphatase: NUDT2.
* P1,P3-Bis(5'-adenosyl) triphosphate => ADP. P1,P3-Bis(5'-adenosyl) triphosphate + H2O <=> ADP + AMP (R00187, EC 3.6.1.29). Catalysed by bis(5'-adenosyl)-triphosphatase: FHIT (138087441); ectonucleotide pyrophosphatase/phosphodiesterase family member 4: ENPP4 (138098029).
* ITP => IDP. ITP + H2O <=> IDP + Orthophosphate (R00719, EC 3.6.1.5). Catalysed by apyrase: ENTPD1, ENTPD3, ENTPD8.
* IDP <=> ITP. ATP + IDP <=> ADP + ITP (R00722, EC 2.7.4.6). Catalysed by nucleoside-diphosphate kinase: NME4, NME3, NME1, 138083393, NME6, NME7; adenylate/nucleoside-diphosphate kinase: AK9.
* ITP => IMP. ITP + H2O <=> IMP + Diphosphate (R00720, EC 3.6.1.66). Catalysed by XTP/dITP diphosphohydrolase: ITPA.
* IDP => IMP. IDP + H2O <=> IMP + Orthophosphate (R00961, EC 3.6.1.5, 3.6.1.6, 3.6.1.64). Catalysed by apyrase: ENTPD1, ENTPD3, ENTPD8; ectonucleoside triphosphate diphosphohydrolase 5/6: ENTPD5, ENTPD6; soluble calcium-activated nucleotidase 1: CANT1; ectonucleoside triphosphate diphosphohydrolase 4: ENTPD4; U8 snoRNA-decapping enzyme: NUDT16 (138084177).
* ADP-ribose => D-Ribose 5-phosphate. ADP-ribose + H2O <=> AMP + D-Ribose 5-phosphate (R01054, EC 3.6.1.13, 3.6.1.53). Catalysed by manganese-dependent ADP-ribose/CDP-alcohol diphosphatase: ADPRM (138084528); ADP-ribose diphosphatase / 8-oxo-dGDP phosphatase / ADP-D-ribose pyrophosphorylase: NUDT5 (138091344); ADP-ribose diphosphatase: NUDT9 (138081956).
* alpha-D-Ribose 1-phosphate <=> D-Ribose 5-phosphate (R01057, EC 5.4.2.2, 5.4.2.7). Catalysed by phosphoglucomutase: PGM1 (138074467); phosphoglucomutase / phosphopentomutase: PGM2 (138081971).
* P1,P4-Bis(5'-xanthosyl) tetraphosphate => XTP. P1,P4-Bis(5'-xanthosyl) tetraphosphate + H2O <=> XTP + Xanthosine 5'-phosphate (R02805, EC 3.6.1.17). Catalysed by bis(5'-nucleosidyl)-tetraphosphatase: NUDT2.
* XTP => Xanthosine 5'-phosphate. XTP + H2O <=> Xanthosine 5'-phosphate + Diphosphate (R02720, EC 3.6.1.66). Catalysed by XTP/dITP diphosphohydrolase: ITPA.
* dIDP <=> dITP. ATP + dIDP <=> ADP + dITP (R03530, EC 2.7.4.6). Catalysed by nucleoside-diphosphate kinase: NME4, NME3, NME1, 138083393, NME6, NME7; adenylate/nucleoside-diphosphate kinase: AK9.
* dITP => 2'-Deoxyinosine 5'-phosphate. dITP + H2O <=> 2'-Deoxyinosine 5'-phosphate + Diphosphate (R03531, EC 3.6.1.66). Catalysed by XTP/dITP diphosphohydrolase: ITPA.
* dIDP => 2'-Deoxyinosine 5'-phosphate. dIDP + H2O <=> 2'-Deoxyinosine 5'-phosphate + Orthophosphate (R10235, EC 3.6.1.64). Catalysed by U8 snoRNA-decapping enzyme: NUDT16.
* Sulfate => Adenylyl sulfate. ATP + Sulfate <=> Diphosphate + Adenylyl sulfate (R00529, EC 2.7.7.4). Catalysed by 3'-phosphoadenosine 5'-phosphosulfate synthase: PAPSS2 (138070139), PAPSS1 (138081931).
* Adenylyl sulfate => 3'-Phosphoadenylyl sulfate. ATP + Adenylyl sulfate <=> ADP + 3'-Phosphoadenylyl sulfate (R00509, EC 2.7.1.25). Catalysed by 3'-phosphoadenosine 5'-phosphosulfate synthase: PAPSS2, PAPSS1.

## Modules complete in this genome
* De novo purine biosynthesis, PRPP + glutamine => IMP (M00048)
* Adenine ribonucleotide biosynthesis, IMP => ADP,ATP (M00049)
* Guanine ribonucleotide biosynthesis, IMP => GDP,GTP (M00050)
* Deoxyribonucleotide biosynthesis, ADP/GDP/CDP/UDP => dATP/dGTP/dCTP/dUTP (M00053)
* PRPP biosynthesis, ribose-5P => PRPP (M00005)
* Guanine ribonucleotide degradation, GMP => Urate (M00959)
* Adenine ribonucleotide degradation, AMP => Urate (M00958)
